Tryptophan biosynthesis

Organism: Erythranthe guttata
Source: Plant Reactome R-MGU-1119494; GO: L-tryptophan biosynthetic process (GO:0000162)

Inferred computationally, by protein orthology, from the curated rice pathway; names of forms and residue numbers follow that pathway's proteins.

Part of: Amino acid biosynthesis

Steps in order:

Step 1: Anthranilate synthase
L-Gln + chorismate → L-Glu + PYR + anthranilate
Compartment: chloroplast
Catalysed by: anthranilate synthase, anthranilate synthase activity (EC 4.1.3.27)
Where:
  L-Gln = L-glutamine zwitterion
  chorismate = chorismic acid
  L-Glu = L-glutamate(1-)
  PYR = pyruvate
  anthranilate = anthranilic acid
  anthranilate synthase = complex of anthranilate synthase alpha subunit, Migut.E00508.1
  anthranilate synthase alpha subunit = any of Homologues of anthranilate synthase alpha-subunit (Os03g0264400), Migut.F01772.1
  Homologues of anthranilate synthase alpha-subunit (Os03g0264400) = any of Migut.F01413.1, Migut.N00808.1
Leads to: step 2

Step 2: Anthranilate phosphoribosyltransferase
PRPP + anthranilate → N-(5'-phosphoribosyl)-anthranilate + PPi
Compartment: chloroplast
Catalysed by: anthranilate phosphoribosyltransferase, anthranilate phosphoribosyltransferase activity (EC 2.4.2.18)
Where:
  PRPP = 5-O-phosphono-alpha-D-ribofuranosyl diphosphate
  N-(5'-phosphoribosyl)-anthranilate = N-(5-phospho-beta-D-ribosyl)anthranilic acid
  anthranilate phosphoribosyltransferase = any of Migut.E00194.1, Homologues of anthranilate phosphoribosyltransferase (Os03g0126000)
  Homologues of anthranilate phosphoribosyltransferase (Os03g0126000) = any of Migut.H00094.1, Migut.O00115.1
Leads to: step 3

Step 3: Phosphoribosylanthranilate isomerase
N-(5'-phosphoribosyl)-anthranilate → 1-(o-carboxyphenylamino)-1'-deoxyribulose-5'-phosphate
Compartment: chloroplast
Catalysed by: Migut.F00691.1, phosphoribosylanthranilate isomerase activity (EC 5.3.1.24)
Where:
  1-(o-carboxyphenylamino)-1'-deoxyribulose-5'-phosphate = 1-(2-carboxyphenylamino)-1-deoxy-D-ribulose 5-phosphate
Leads to: step 4

Step 4: indole-3-glycerol-phosphate synthase
1-(o-carboxyphenylamino)-1'-deoxyribulose-5'-phosphate → CO2 + H2O + indole-3-glycerol-phosphate
Compartment: chloroplast
Catalysed by: Homologues of indole-3-glycerol phosphate synthase (Os09g0255400), indole-3-glycerol-phosphate synthase activity (EC 4.1.1.48)
Where:
  indole-3-glycerol-phosphate = 1-C-(indol-3-yl)glycerol 3-phosphate
  Homologues of indole-3-glycerol phosphate synthase (Os09g0255400) = any of Migut.O00185.1, Migut.D02018.1
Leads to: step 5

Step 5: Indole-3-glycerol-phosphate lyase
indole-3-glycerol-phosphate → D-glyceraldehyde-3-phosphate + indole
Compartment: chloroplast
Catalysed by: tryptophan synthase, indole-3-glycerol-phosphate lyase activity (EC 4.1.2.8)
Where:
  D-glyceraldehyde-3-phosphate = glyceraldehyde 3-phosphate
  indole = 1H-indole
  tryptophan synthase = complex of Migut.D00368.1, tryptophan synthase beta subunit
  tryptophan synthase beta subunit = any of Migut.M01294.1, Migut.H00553.1
Leads to: step 6

Step 6: Tryptophan synthase
L-Ser + indole → H2O + L-Trp
Compartment: chloroplast
Catalysed by: tryptophan synthase, tryptophan synthase activity (EC 4.2.1.20)
Where:
  L-Ser = L-serine zwitterion
  L-Trp = L-tryptophan zwitterion

Participating genes (13): Migut.D00368.1, Migut.D02018.1, Migut.E00194.1, Migut.E00508.1, Migut.F00691.1, Migut.F01413.1, Migut.F01772.1, Migut.H00094.1, Migut.H00553.1, Migut.M01294.1, Migut.N00808.1, Migut.O00115.1, Migut.O00185.1